L-isoleucine biosynthesis in Paraphoma chrysanthemicola

Class: Amino-acid biosynthesis. Proteins placed by automatic annotation (unreviewed entries).

Sub-pathway: 2-oxobutanoate from L-threonine
Step 1 of 1: threonine ammonia-lyase (EC 4.3.1.19). Genes: FB567DRAFT_537180 (A0A8K0VTT4)
  L-threonine = 2-oxobutanoate + NH4(+) [RHEA:22108]

Sub-pathway: L-isoleucine from 2-oxobutanoate
Step 1 of 4: acetolactate synthase (EC 2.2.1.6). Genes: FB567DRAFT_579097 (A0A8K0VYZ6)
  2 pyruvate + H(+) = (2S)-2-acetolactate + CO2 [RHEA:25249]
Step 2 of 4: ketol-acid reductoisomerase (NADP(+)) (EC 1.1.1.86); ketol-acid reductoisomerase [NAD(P)(+)] (EC 1.1.1.383). Genes: FB567DRAFT_168744 (A0A8K0RF08)
  (2R)-2,3-dihydroxy-3-methylbutanoate + NADP(+) = (2S)-2-acetolactate + NADPH + H(+) [RHEA:22068]
  (2R,3R)-2,3-dihydroxy-3-methylpentanoate + NADP(+) = (S)-2-ethyl-2-hydroxy-3-oxobutanoate + NADPH + H(+) [RHEA:13493]
Step 3 of 4: dihydroxy-acid dehydratase (EC 4.2.1.9). Genes: FB567DRAFT_572427 (A0A8K0QYS1), FB567DRAFT_434608 (A0A8K0RG42)
  (2R)-2,3-dihydroxy-3-methylbutanoate = 3-methyl-2-oxobutanoate + H2O [RHEA:24809]
  (2R,3R)-2,3-dihydroxy-3-methylpentanoate = (S)-3-methyl-2-oxopentanoate + H2O [RHEA:27694]

Not placed at a step:
Other members. Genes: FB567DRAFT_12254 (A0A8K0RGR7)
